Phenylalanine metabolism - Cellulomonas dongxiuzhuiae
KEGG pathway cdon00360
Organism: Cellulomonas dongxiuzhuiae (Prokaryotes > Bacteria > Actinomycetota > Cellulomonas)
The steps and any description are KEGG's general ones. This genome's genes are matched to them by orthology.
Only part of this genome's gene assignments is listed here.
Class: Metabolism > Amino acid metabolism

## Reactions
- trans-Cinnamate => cis-3-(3-Carboxyethenyl)-3,5-cyclohexadiene-1,2-diol. trans-Cinnamate + Oxygen + NADH + H+ <=> cis-3-(3-Carboxyethenyl)-3,5-cyclohexadiene-1,2-diol + NAD+ (R06783, EC 1.14.12.19). Catalysed by 3-phenylpropionate/trans-cinnamate dioxygenase ferredoxin reductase component: KKR89_12585; 3-phenylpropionate/trans-cinnamate dioxygenase ferredoxin component: KKR89_08160.
- Phenylpropanoate => cis-3-(Carboxy-ethyl)-3,5-cyclo-hexadiene-1,2-diol. Phenylpropanoate + Oxygen + NADH + H+ <=> cis-3-(Carboxy-ethyl)-3,5-cyclo-hexadiene-1,2-diol + NAD+ (R06782, EC 1.14.12.19). Catalysed by 3-phenylpropionate/trans-cinnamate dioxygenase ferredoxin reductase component: KKR89_12585; 3-phenylpropionate/trans-cinnamate dioxygenase ferredoxin component: KKR89_08160.
- Phenylpyruvate <=> L-Phenylalanine. L-Phenylalanine + 2-Oxoglutarate <=> Phenylpyruvate + L-Glutamate (R00694, EC 2.6.1.1, 2.6.1.9). Catalysed by aspartate aminotransferase: KKR89_13280; histidinol-phosphate aminotransferase: KKR89_07855, hisC (KKR89_16855).
- 2-Phenylacetamide => Phenylacetic acid. 2-Phenylacetamide + H2O <=> Phenylacetic acid + Ammonia (R02540, EC 3.5.1.4). Catalysed by amidase: KKR89_13770, KKR89_14990.
